superpathway of phospholipid biosynthesis II (plants)

Organism: Cicer arietinum ICC4958
Source: Carietinum_icc4958Cyc enzyme list, placed on PMN pathways by enzyme name (computationally predicted pathway/genome database)

Steps:
[CDP-diacylglycerol biosynthesis I]
1. glycerone phosphate + NAD(P)H + H+ => sn-glycerol 3-phosphate + NAD(P)+ (EC 1.1.1.94; GLYC3PDEHYDROGBIOSYN-RXN)
   no enzyme is linked to this step in the database
2. an acyl-CoA + sn-glycerol 3-phosphate => a 2-lysophosphatidate + coenzyme A (EC 2.3.1.15; RXN-1381)
   enzyme: acyl-CoA:sn-glycerol-3-phosphate 1-O-acyltransferase, encoded by Ca_23420, Ca_24783, Ca_14952, Ca_01654, Ca_28407, Ca_02868, Ca_02993, Ca_03003, Ca_03693, Ca_09813, Ca_22364, Ca_22365, Ca_12583
3. an acyl-CoA + a 2-lysophosphatidate => a phosphatidate + coenzyme A (EC 2.3.1.51; RXN-1623)
   enzyme: acyl-CoA:1-acyl-sn-glycerol-3-phosphate 2-O-acyltransferase, encoded by Ca_00279, Ca_14532, Ca_07030, Ca_01573, Ca_15629, Ca_08668, Ca_08699, Ca_11578, Ca_18766
4. CTP + a phosphatidate + H+ => a CDP-diacylglycerol + diphosphate (EC 2.7.7.41; CDPDIGLYSYN-RXN)
   enzyme: CTP:phosphatidate cytidyltransferase, encoded by Ca_13132, Ca_02210, Ca_16448, Ca_22132
[phosphatidylglycerol biosynthesis II (non-plastidic)]
5. a CDP-diacylglycerol + sn-glycerol 3-phosphate => CMP + a phosphatidylglycerophosphate + H+ (EC 2.7.8.5; PHOSPHAGLYPSYN-RXN)
   enzyme: phosphatidylglycerophosphate synthase, encoded by Ca_05976, Ca_02038
6. a phosphatidylglycerophosphate + H2O => a phosphatidylglycerol + phosphate (EC 3.1.3.27; PGPPHOSPHA-RXN)
   enzyme: phosphatidylglycerophosphatase, encoded by Ca_13565, Ca_28480
[CDP-diacylglycerol biosynthesis II]
7. an acyl-[acyl-carrier protein] + sn-glycerol 3-phosphate => a 2-lysophosphatidate + a soluble [acyl-carrier protein] (EC 2.3.1.15; RXN-10462)
   enzyme: acyl-acp:sn-glycerol-3-phosphate 1-O-acyltransferase, encoded by Ca_23420, Ca_24783, Ca_14952, Ca_01654, Ca_28407, Ca_02868, Ca_02993, Ca_03003, Ca_03693, Ca_09813, Ca_22364, Ca_22365, Ca_12583
   follows step 1
8. a 2-lysophosphatidate + an acyl-[acyl-carrier protein] => a phosphatidate + a soluble [acyl-carrier protein] (EC 2.3.1.51; 1-ACYLGLYCEROL-3-P-ACYLTRANSFER-RXN)
   no enzyme is linked to this step in the database
[phosphatidylethanolamine biosynthesis II]
9. H+ + L-serine => ethanolamine + CO2 (EC 4.1.1; RXN-5641)
   no enzyme is linked to this step in the database
10. ethanolamine + ATP => H+ + O-phosphoethanolamine + ADP (EC 2.7.1.82; ETHANOLAMINE-KINASE-RXN)
   enzyme: ethanolamine kinase, encoded by Ca_19872, Ca_01301, Ca_15185, Ca_10194, Ca_04545
11. H+ + O-phosphoethanolamine + CTP => CDP-ethanolamine + diphosphate (EC 2.7.7.14; 2.7.7.14-RXN)
   enzyme: ethanolamine-phosphate cytidylyltransferase, encoded by Ca_06304, Ca_06577, Ca_15685
12. a 1,2-diacyl-sn-glycerol + CDP-ethanolamine => a phosphatidylethanolamine + CMP + H+ (EC 2.7.8.1; ETHANOLAMINEPHOSPHOTRANSFERASE-RXN)
   no enzyme is linked to this step in the database
[phosphatidylserine and phosphatidylethanolamine biosynthesis I]
13. a CDP-diacylglycerol + L-serine => CMP + a phosphatidylserine + H+ (EC 2.7.8.8; PHOSPHASERSYN-RXN)
   enzyme: phosphatidylserine synthase, encoded by Ca_10618, Ca_10682
14. a phosphatidylserine + H+ => a phosphatidylethanolamine + CO2 (EC 4.1.1.65; PHOSPHASERDECARB-RXN)
   enzyme: phosphatidylserine decarboxylase, encoded by Ca_02850, Ca_29142, Ca_22633
[phosphatidylcholine biosynthesis I]
15. choline + ATP => H+ + phosphocholine + ADP (EC 2.7.1.32; CHOLINE-KINASE-RXN)
   enzyme: choline kinase, encoded by Ca_19872, Ca_15185, Ca_10194
16. H+ + phosphocholine + CTP => CDP-choline + diphosphate (EC 2.7.7.15; 2.7.7.15-RXN)
   enzyme: CTP:phosphocholine cytidylyltransferase, encoded by Ca_13550, Ca_01683
17. a 1,2-diacyl-sn-glycerol + CDP-choline => a phosphatidylcholine + CMP + H+ (EC 2.7.8.2; RXN-5781)
   enzyme: diacylglycerol cholinephosphotransferase, encoded by Ca_06411, Ca_04674, Ca_12090
[phosphatidylcholine biosynthesis II]
18. S-adenosyl-L-methionine + O-phosphoethanolamine => H+ + S-adenosyl-L-homocysteine + N-methylethanolamine phosphate (EC 2.1.1.103; 2.1.1.103-RXN)
   enzyme: phosphoethanolamine N-methyltransferase, encoded by Ca_13627, Ca_06700, Ca_15314, Ca_15406, Ca_08630, Ca_08975, Ca_03624, Ca_11130, Ca_22895
19. S-adenosyl-L-methionine + N-methylethanolamine phosphate => H+ + N-dimethylethanolamine phosphate + S-adenosyl-L-homocysteine (EC 2.1.1.103; RXN-5642)
   no enzyme is linked to this step in the database
20. S-adenosyl-L-methionine + N-dimethylethanolamine phosphate => H+ + phosphocholine + S-adenosyl-L-homocysteine (EC 2.1.1.103; RXN-5643)
   no enzyme is linked to this step in the database
[phosphatidylcholine biosynthesis III]
21. H+ + N-methylethanolamine phosphate + CTP => CDP-N-methylethanolamine + diphosphate (EC 2.7.7.57; 2.7.7.57-RXN)
   no enzyme is linked to this step in the database
   follows step 18
22. CDP-N-methylethanolamine + a 1,2-diacyl-sn-glycerol => a phosphatidyl-N-methylethanolamine + CMP + H+ (EC 2.7.8; RXN4FS-1)
   no enzyme is linked to this step in the database
23. S-adenosyl-L-methionine + a phosphatidyl-N-methylethanolamine => a phosphatidyl-N-dimethylethanolamine + H+ + S-adenosyl-L-homocysteine (EC 2.1.1.71; 2.1.1.71-RXN)
   enzyme: phosphatidyl-N-methylethanolamine N-methyltransferase, encoded by Ca_03851, Ca_17470
24. S-adenosyl-L-methionine + a phosphatidyl-N-dimethylethanolamine => a phosphatidylcholine + S-adenosyl-L-homocysteine + H+ (EC 2.1.1.71; RXN4FS-2)
   no enzyme is linked to this step in the database
[phosphatidylcholine biosynthesis IV]
25. H+ + N-dimethylethanolamine phosphate + CTP => CDP-N-dimethylethanolamine + diphosphate (EC 2.7.7; RXN4FS-3)
   no enzyme is linked to this step in the database
   follows step 19
26. CDP-N-dimethylethanolamine + a 1,2-diacyl-sn-glycerol => a phosphatidyl-N-dimethylethanolamine + CMP + H+ (EC 2.7.8; RXN4FS-4)
   no enzyme is linked to this step in the database
27. a phosphatidylethanolamine + L-serine <=> a phosphatidylserine + ethanolamine (EC 2.7.8.29; RXN-1382)
   no enzyme is linked to this step in the database
28. a CDP-diacylglycerol + myo-inositol => a 1-phosphatidyl-1D-myo-inositol + CMP + H+ (EC 2.7.8.11; 2.7.8.11-RXN)
   enzyme: phosphatidylinositol synthase, encoded by Ca_17508

Genes (60): Ca_23420, Ca_24783, Ca_14952, Ca_01654, Ca_28407, Ca_02868, Ca_02993, Ca_03003, Ca_03693, Ca_09813, Ca_22364, Ca_22365, Ca_12583, Ca_00279, Ca_14532, Ca_07030, Ca_01573, Ca_15629, Ca_08668, Ca_08699, Ca_11578, Ca_18766, Ca_13132, Ca_02210, Ca_16448, Ca_22132, Ca_05976, Ca_02038, Ca_13565, Ca_28480, Ca_19872, Ca_01301, Ca_15185, Ca_10194, Ca_04545, Ca_06304, Ca_06577, Ca_15685, Ca_10618, Ca_10682, Ca_02850, Ca_29142, Ca_22633, Ca_13550, Ca_01683, Ca_06411, Ca_04674, Ca_12090, Ca_13627, Ca_06700, Ca_15314, Ca_15406, Ca_08630, Ca_08975, Ca_03624, Ca_11130, Ca_22895, Ca_03851, Ca_17470, Ca_17508

Identifier: PHOSLIPSYN2-PWY
Synonyms: phosphoglyceride biosynthesis
Pathway class: Phospholipid Biosynthesis
Evidence in the reference record: author statement

Summary (from the reference record of this pathway):
Phospholipids are the major structural components of biological membranes. Some phospholipids (i.e. phosphatidylinositol) also serve as important lipid-signaling molecules. In plants, phospholipids predominate extra-chloroplast membranes including the plasma membrane, mitochondria membrane, endoplasmic reticulum, and microsomal membrane, with phosphatidylcholine and phosphatidylethanolamine being the major constituents. On the other hand, glycolipids predominate chloroplast envolope and thylakoid membranes. Phosphatidylglycerol is the only phospholipid found in chloroplast thylakoids, and is critical for the structural and functional integrity of the thylakoid membranes. Phospholipids are mostly synthesized in the endoplasmic reticulum membrane. Once synthesized, they are transported to other phospholipid containing membranes. However, genetic and biochemical evidence has demonstrated that phosphatidylglycerol can be synthesized in the plastids[PMID 16774646]. In addition, mitochondria also contain enzymes for phospholipid synthesis, thus we cannot rule out the possibility that phospholipids can be synthesized there.
